L-threonine biosynthesis in Desulfobotulus mexicanus

Class: Amino-acid biosynthesis. Proteins placed by automatic annotation (unreviewed entries).

Sub-pathway: L-threonine from L-aspartate
Step 1 of 5: aspartate kinase (EC 2.7.2.4). Genes: FIM25_01085 (A0A5Q4VGY3)
  L-aspartate + ATP = 4-phospho-L-aspartate + ADP [RHEA:23776]
Step 2 of 5: aspartate-semialdehyde dehydrogenase (EC 1.2.1.11). Genes: asd (FIM25_09815, A0A5S5MFE1)
  L-aspartate 4-semialdehyde + phosphate + NADP(+) = 4-phospho-L-aspartate + NADPH + H(+) [RHEA:24284]
Step 3 of 5: homoserine dehydrogenase (EC 1.1.1.3). Genes: FIM25_03350 (A0A5Q4VG63)
  L-homoserine + NADP(+) = L-aspartate 4-semialdehyde + NADPH + H(+) [RHEA:15761]
Step 5 of 5: threonine synthase (EC 4.2.3.1). Genes: thrC (FIM25_00845, A0A5Q4VHN3)
  O-phospho-L-homoserine + H2O = L-threonine + phosphate [RHEA:10840]
